Gluconeogenesis in Rhodovulum marinum

Class: Carbohydrate biosynthesis. Proteins placed by automatic annotation (unreviewed entries).

Member: pyruvate, water dikinase (EC 2.7.9.2). Genes: EV662_11837 (A0A4V2SQI7)
  pyruvate + ATP + H2O = phosphoenolpyruvate + AMP + phosphate + 2 H(+) [RHEA:11364]
Member: glucose-6-phosphate isomerase (EC 5.3.1.9). Genes: pgi (EV662_10680, A0A4V6NR03)
  alpha-D-glucose 6-phosphate = beta-D-fructose 6-phosphate [RHEA:11816]
Member: triose-phosphate isomerase (EC 5.3.1.1). Genes: tpiA (EV662_102229, A0A4R2Q3A7)
  D-glyceraldehyde 3-phosphate = dihydroxyacetone phosphate [RHEA:18585]
Member: phosphoenolpyruvate carboxykinase (ATP) (EC 4.1.1.49). Genes: pckA (EV662_107141, A0A4R2PWT3)
  oxaloacetate + ATP = phosphoenolpyruvate + ADP + CO2 [RHEA:18617]
Member: pyruvate carboxylase (EC 6.4.1.1). Genes: EV662_102342 (A0A4R2Q400)
  hydrogencarbonate + pyruvate + ATP = oxaloacetate + ADP + phosphate + H(+) [RHEA:20844]
